Organism: Campylobacter blaseri. Proteins placed by automatic annotation (unreviewed entries).

Member: aconitate hydratase (EC 4.2.1.3); 2-methylisocitrate dehydratase (EC 4.2.1.99). Genes: CQ405_02585 (A0A2P8R2A6)
  citrate = D-threo-isocitrate [RHEA:10336]
  (2S,3R)-3-hydroxybutane-1,2,3-tricarboxylate = 2-methyl-cis-aconitate + H2O [RHEA:17941]

Pathway: propanoate degradation (organic acid metabolism) in Campylobacter blaseri.
